Pathway: Steroid biosynthesis - Leishmania mexicana
KEGG pathway lmi00100
Organism: Leishmania mexicana (Eukaryotes > Protists > Euglenozoa > Kinetoplasts)
Derived from the reference map by orthology, which does not show that the pathway is active here.
Only part of this genome's gene assignments is listed here.
Class: Metabolism > Lipid metabolism

Ergocalciferol biosynthesis, FPP => ergosterol/ergocalciferol (module M00102, partly present)
Step 1: trans,trans-Farnesyl diphosphate => Presqualene diphosphate. 2 trans,trans-Farnesyl diphosphate <=> Diphosphate + Presqualene diphosphate (R00702, EC 2.5.1.21). Catalysed by farnesyl-diphosphate farnesyltransferase: LMXM_30_2940.
Step 2: Presqualene diphosphate => Squalene. Presqualene diphosphate + NADPH + H+ <=> Diphosphate + Squalene + NADP+ (R02872, EC 2.5.1.21). Catalysed by farnesyl-diphosphate farnesyltransferase: LMXM_30_2940.
Step 3: Squalene => (S)-2,3-Epoxysqualene. Squalene + Oxygen + [Reduced NADPH---hemoprotein reductase] <=> (S)-2,3-Epoxysqualene + [Oxidized NADPH---hemoprotein reductase] + H2O (R02874, EC 1.14.14.17). Catalysed by squalene monooxygenase: LMXM_13_1620.
Step 4: (S)-2,3-Epoxysqualene <=> Lanosterol (R03199, EC 5.4.99.7). Catalysed by lanosterol synthase: LMXM_06_0650.
Step 5: Lanosterol => 4,4-Dimethyl-5alpha-cholesta-8,14,24-trien-3beta-ol. Lanosterol + 3 [Reduced NADPH---hemoprotein reductase] + 3 Oxygen <=> 4,4-Dimethyl-5alpha-cholesta-8,14,24-trien-3beta-ol + Formate + 3 [Oxidized NADPH---hemoprotein reductase] + 4 H2O (R05640, EC 1.14.14.154). Catalysed by sterol 14alpha-demethylase: LMXM_11_1100.
Step 6: 4,4-Dimethyl-5alpha-cholesta-8,14,24-trien-3beta-ol => 14-Demethyllanosterol. 14-Demethyllanosterol + NADP+ <=> 4,4-Dimethyl-5alpha-cholesta-8,14,24-trien-3beta-ol + NADPH + H+ (R05639, EC 1.3.1.70). Catalysed by Delta14-sterol reductase: LMXM_31_2320.
Step 7: 14-Demethyllanosterol => 4alpha-Methylzymosterol-4-carboxylate. Reaction R07509.
Step 8: 4alpha-Methylzymosterol-4-carboxylate => 3-Keto-4-methylzymosterol. Reaction R07494.
Step 9: 3-Keto-4-methylzymosterol => 4alpha-Methylzymosterol. Reaction R07495.
Step 10: 4alpha-Methylzymosterol => 4alpha-Carboxy-5alpha-cholesta-8,24-dien-3beta-ol. Reaction R12403.
Step 11: 4alpha-Carboxy-5alpha-cholesta-8,24-dien-3beta-ol => Zymosterone. Reaction R12404.
Step 12: Zymosterone => Zymosterol. Reaction R12405.
Step 13: Zymosterol => Fecosterol. S-Adenosyl-L-methionine + Zymosterol <=> S-Adenosyl-L-homocysteine + Fecosterol (R04427, EC 2.1.1.41). Catalysed by sterol 24-C-methyltransferase: LMXM_36_2380, LMXM_36_2390.
Step 14: Fecosterol <=> Episterol (R07497). Catalysed by C-8 sterol isomerase: LMXM_08_29_2140.
Step 15: Episterol => 5-Dehydroepisterol. Episterol + 2 Ferrocytochrome b5 + Oxygen + 2 H+ <=> 5-Dehydroepisterol + 2 Ferricytochrome b5 + 2 H2O (R07491, EC 1.14.19.20). Catalysed by Delta7-sterol 5-desaturase: LMXM_23_1300.
Step 16: 5-Dehydroepisterol => Ergosta-5,7,22,24(28)-tetraen-3beta-ol. Reaction R07506.
Step 17: Ergosta-5,7,22,24(28)-tetraen-3beta-ol => Ergosterol. Ergosterol + NADP+ <=> Ergosta-5,7,22,24(28)-tetraen-3beta-ol + NADPH + H+ (R05641, EC 1.3.1.71). Catalysed by Delta24(24(1))-sterol reductase: LMXM_32_0680.
Step 18: Ergosterol => Vitamin D2. Ergosterol + hn <=> Vitamin D2 (R03677). Non-enzymatic.

Further reactions
* Cycloartenol => 24-Methylidenecycloartanol. Cycloartenol + S-Adenosyl-L-methionine <=> 24-Methylidenecycloartanol + S-Adenosyl-L-homocysteine (R07481, EC 2.1.1.41). Catalysed by sterol 24-C-methyltransferase: LMXM_36_2380, LMXM_36_2390.
* Obtusifoliol => 4alpha-Methyl-5alpha-ergosta-8,14,24(28)-trien-3beta-ol. Obtusifoliol + 3 [Reduced NADPH---hemoprotein reductase] + 3 Oxygen <=> 4alpha-Methyl-5alpha-ergosta-8,14,24(28)-trien-3beta-ol + Formate + 3 [Oxidized NADPH---hemoprotein reductase] + 4 H2O (R05731, EC 1.14.14.154). Catalysed by sterol 14alpha-demethylase: LMXM_11_1100.
* 4alpha-Methyl-5alpha-ergosta-8,14,24(28)-trien-3beta-ol => 4alpha-Methylfecosterol. 4alpha-Methyl-5alpha-ergosta-8,14,24(28)-trien-3beta-ol + NADPH + H+ <=> 4alpha-Methylfecosterol + NADP+ (R07483, EC 1.3.1.70). Catalysed by Delta14-sterol reductase: LMXM_31_2320.
* Delta7-Avenasterol => 5-Dehydroavenasterol. Delta7-Avenasterol + 2 Ferrocytochrome b5 + Oxygen + 2 H+ <=> 5-Dehydroavenasterol + 2 Ferricytochrome b5 + 2 H2O (R07486, EC 1.14.19.20). Catalysed by Delta7-sterol 5-desaturase: LMXM_23_1300.
* Lathosterol => 7-Dehydrocholesterol. Lathosterol + 2 Ferrocytochrome b5 + Oxygen + 2 H+ <=> 7-Dehydrocholesterol + 2 Ferricytochrome b5 + 2 H2O (R07215, EC 1.14.19.20). Catalysed by Delta7-sterol 5-desaturase: LMXM_23_1300.
* Episterol => 5,7,24(28)-Ergostatrienol. Episterol + 2 Ferrocytochrome b5 + Oxygen + 2 H+ <=> 5,7,24(28)-Ergostatrienol + 2 Ferricytochrome b5 + 2 H2O (R07505). Catalysed by Delta7-sterol 5-desaturase: LMXM_23_1300.
* Lanosterol => 4,4-Dimethyl-5alpha-cholesta-8,14,24-trien-3beta-ol. Lanosterol + 6 Reduced ferredoxin + 6 H+ + 3 Oxygen <=> 4,4-Dimethyl-5alpha-cholesta-8,14,24-trien-3beta-ol + Formate + 6 Oxidized ferredoxin + 4 H2O (R12323, EC 1.14.15.36). Catalysed by sterol 14alpha-demethylase: LMXM_11_1100.
